Pathway: Selenocompound metabolism - Pyrobaculum arsenaticum
KEGG pathway pas00450
Organism: Pyrobaculum arsenaticum (Prokaryotes > Archaea > Thermoproteota > Pyrobaculum)
Genes are placed on KEGG's reference pathway by orthology. The organism may not use every step.
Class: Metabolism > Metabolism of other amino acids

[Reactions]
- Selenate => Adenylyl selenate. ATP + Selenate <=> Diphosphate + Adenylyl selenate (R04929, EC 2.7.7.4). Catalysed by sulfate adenylyltransferase: Pars_1240.
- L-Selenocysteine => L-Selenocystathionine. O-Phosphorylhomoserine + L-Selenocysteine <=> L-Selenocystathionine + Orthophosphate (R04944, EC 2.5.1.48). Catalysed by cystathionine gamma-synthase: Pars_1485.
- Selenohomocysteine => L-Selenomethionine. Selenohomocysteine + 5-Methyltetrahydropteroyltri-L-glutamate <=> L-Selenomethionine + Tetrahydropteroyltri-L-glutamate (R09365, EC 2.1.1.14). Catalysed by 5-methyltetrahydropteroyltriglutamate--homocysteine methyltransferase: Pars_1072.
- L-Selenomethionine => Selenomethionyl-tRNA(Met). ATP + L-Selenomethionine + tRNA(Met) <=> AMP + Diphosphate + Selenomethionyl-tRNA(Met) (R04773, EC 6.1.1.10). Catalysed by methionyl-tRNA synthetase: Pars_1317.
- L-Selenocysteine => L-Selenocystathionine. O-Succinyl-L-homoserine + L-Selenocysteine <=> L-Selenocystathionine + Succinate (R04946, EC 2.5.1.48). Catalysed by cystathionine gamma-synthase: Pars_1485.
- Selenite => Hydrogen selenide. Hydrogen selenide + 3 NADP+ + 3 H2O <=> Selenite + 3 NADPH + 5 H+ (R03596, EC 1.8.1.9). Catalysed by thioredoxin reductase (NADPH): Pars_0559, Pars_0776.
- Methylselenic acid => Methaneselenol. 2 NADPH + 2 H+ + Methylselenic acid <=> 2 NADP+ + 2 H2O + Methaneselenol (R09372, EC 1.8.1.9). Catalysed by thioredoxin reductase (NADPH): Pars_0559, Pars_0776.
